L-leucine biosynthesis in Thermoflavimicrobium daqui

Class: Amino-acid biosynthesis. Proteins placed by automatic annotation (unreviewed entries).

Sub-pathway: L-leucine from 3-methyl-2-oxobutanoate
Step 1 of 4: 2-isopropylmalate synthase (EC 2.3.3.13). Genes: leuA (DL897_01780, A0A364K950)
  3-methyl-2-oxobutanoate + acetyl-CoA + H2O = (2S)-2-isopropylmalate + CoA + H(+) [RHEA:21524]
Step 2 of 4: 3-isopropylmalate dehydratase (EC 4.2.1.33). Genes: leuC (DL897_01770, A0A364K929), leuD (DL897_01765, A0A364K933)
  (2R,3S)-3-isopropylmalate = (2S)-2-isopropylmalate [RHEA:32287]
Step 3 of 4: 3-isopropylmalate dehydrogenase (EC 1.1.1.85). Genes: leuB (DL897_01775, A0A364K937)
  (2R,3S)-3-isopropylmalate + NAD(+) = 4-methyl-2-oxopentanoate + CO2 + NADH [RHEA:32271]
Step 4 of 4: branched-chain-amino-acid transaminase (EC 2.6.1.42). Genes: ilvE (DL897_03400, A0A364K6Z2)
  L-leucine + 2-oxoglutarate = 4-methyl-2-oxopentanoate + L-glutamate [RHEA:18321]
  L-isoleucine + 2-oxoglutarate = (S)-3-methyl-2-oxopentanoate + L-glutamate [RHEA:24801]
  L-valine + 2-oxoglutarate = 3-methyl-2-oxobutanoate + L-glutamate [RHEA:24813]
